# Redox homeostasis > ascorbate-based redox regulation > ascorbate metabolism > ascorbate transporter

Organism: Lotus japonicus
Source: MapMan bin assignment (PLAZA 5.0)

Genes assigned to this bin (2):
- Lj3g0017204
- Lj6g0020510

Identifier: 10.5.6.3
Parent bin: Redox homeostasis > ascorbate-based redox regulation > ascorbate metabolism
